# Solute transport > primary active transport > VHP PPase family

Organism: Sorghum bicolor
Source: MapMan bin assignment (PLAZA 5.0)

Solute transport > primary active transport > VHP PPase family > proton-translocating pyrophosphatase (VHP1) (7):
LOC8065790, LOC8079416, LOC8084655, LOC8076017, LOC8075312, LOC110430849, LOC8058399

Solute transport > primary active transport > VHP PPase family > proton-translocating pyrophosphatase (VHP2) (1):
LOC8070111

Identifier: 24.1.4
Parent bin: Solute transport > primary active transport
Child terms with annotated genes: Solute transport > primary active transport > VHP PPase family > proton-translocating pyrophosphatase (VHP1) (7); Solute transport > primary active transport > VHP PPase family > proton-translocating pyrophosphatase (VHP2) (1)
